# Valine, leucine and isoleucine biosynthesis - Brucella canis ATCC 23365
KEGG pathway bcs00290
Organism: Brucella canis ATCC 23365 (Prokaryotes > Bacteria > Alphaproteobacteria > Brucella)
Projected from a reference pathway through KEGG orthologs, so not all of it need apply to this organism.
Class: Metabolism > Amino acid metabolism

Valine/isoleucine biosynthesis, pyruvate => valine / 2-oxobutanoate => isoleucine (module M00019, complete in this genome)
(1) Pyruvate => (S)-2-Acetolactate. (S)-2-Acetolactate + CO2 <=> 2 Pyruvate (R00226, EC 2.2.1.6). Catalysed by acetolactate synthase I/II/III large subunit: ilvB (BCAN_A1421), BCAN_B0965; acetolactate synthase I/III small subunit: ilvN (BCAN_A1420).
(2) (S)-2-Acetolactate <=> 3-Hydroxy-3-methyl-2-oxobutanoic acid (R05071, EC 1.1.1.86). Catalysed by ketol-acid reductoisomerase: ilvC (BCAN_A1411).
(3) 3-Hydroxy-3-methyl-2-oxobutanoic acid <=> (R)-2,3-Dihydroxy-3-methylbutanoate. (R)-2,3-Dihydroxy-3-methylbutanoate + NADP+ <=> 3-Hydroxy-3-methyl-2-oxobutanoic acid + NADPH + H+ (R04440, EC 1.1.1.86). Catalysed by ketol-acid reductoisomerase: ilvC.
Alternative to steps 2-3: (S)-2-Acetolactate => (R)-2,3-Dihydroxy-3-methylbutanoate. (R)-2,3-Dihydroxy-3-methylbutanoate + NADP+ <=> (S)-2-Acetolactate + NADPH + H+ (R04439, EC 1.1.1.86). Catalysed by ketol-acid reductoisomerase: ilvC.
(4) (R)-2,3-Dihydroxy-3-methylbutanoate => 3-Methyl-2-oxobutanoic acid. (R)-2,3-Dihydroxy-3-methylbutanoate <=> 3-Methyl-2-oxobutanoic acid + H2O (R04441, EC 4.2.1.9). Catalysed by dihydroxy-acid dehydratase: ilvD (BCAN_A0102).
(5) 3-Methyl-2-oxobutanoic acid => L-Valine. L-Valine + 2-Oxoglutarate <=> 3-Methyl-2-oxobutanoic acid + L-Glutamate (R01214, EC 2.6.1.42). Catalysed by branched-chain amino acid aminotransferase: ilvE (BCAN_B0667).
(6) New starting compound: 2-Oxobutanoate => (S)-2-Aceto-2-hydroxybutanoate. Pyruvate + 2-Oxobutanoate <=> (S)-2-Aceto-2-hydroxybutanoate + CO2 (R08648, EC 2.2.1.6). Catalysed by acetolactate synthase I/II/III large subunit: ilvB, BCAN_B0965; acetolactate synthase I/III small subunit: ilvN.
(7) (S)-2-Aceto-2-hydroxybutanoate <=> (R)-3-Hydroxy-3-methyl-2-oxopentanoate (R05069, EC 1.1.1.86). Catalysed by ketol-acid reductoisomerase: ilvC.
(8) (R)-3-Hydroxy-3-methyl-2-oxopentanoate <=> (R)-2,3-Dihydroxy-3-methylpentanoate. (R)-2,3-Dihydroxy-3-methylpentanoate + NADP+ <=> (R)-3-Hydroxy-3-methyl-2-oxopentanoate + NADPH + H+ (R05068, EC 1.1.1.86). Catalysed by ketol-acid reductoisomerase: ilvC.
(9) (R)-2,3-Dihydroxy-3-methylpentanoate => (S)-3-Methyl-2-oxopentanoic acid. (R)-2,3-Dihydroxy-3-methylpentanoate <=> (S)-3-Methyl-2-oxopentanoic acid + H2O (R05070, EC 4.2.1.9). Catalysed by dihydroxy-acid dehydratase: ilvD.
(10) (S)-3-Methyl-2-oxopentanoic acid => L-Isoleucine. L-Isoleucine + 2-Oxoglutarate <=> (S)-3-Methyl-2-oxopentanoic acid + L-Glutamate (R02199, EC 2.6.1.42). Catalysed by branched-chain amino acid aminotransferase: ilvE.

Leucine biosynthesis, 2-oxoisovalerate => 2-oxoisocaproate (module M00432, complete in this genome)
(1) 3-Methyl-2-oxobutanoic acid + Acetyl-CoA => alpha-Isopropylmalate. alpha-Isopropylmalate + CoA <=> Acetyl-CoA + 3-Methyl-2-oxobutanoic acid + H2O (R01213, EC 2.3.3.13). Catalysed by 2-isopropylmalate synthase: BCAN_A0691, leuA (BCAN_A1602).
(2) alpha-Isopropylmalate <=> (2R,3S)-3-Isopropylmalate. alpha-Isopropylmalate <=> 2-Isopropylmaleate + H2O (R03968, EC 4.2.1.33). Catalysed by 3-isopropylmalate/(R)-2-methylmalate dehydratase large subunit: leuC (BCAN_A1950); 3-isopropylmalate/(R)-2-methylmalate dehydratase small subunit: leuD (BCAN_B0901). Then: (2R,3S)-3-Isopropylmalate <=> 2-Isopropylmaleate + H2O (R04001, EC 4.2.1.33). Catalysed by 3-isopropylmalate/(R)-2-methylmalate dehydratase large subunit: leuC; 3-isopropylmalate/(R)-2-methylmalate dehydratase small subunit: leuD.
(3) (2R,3S)-3-Isopropylmalate => 4-Methyl-2-oxopentanoate. (2R,3S)-3-Isopropylmalate + NAD+ <=> (2S)-2-Isopropyl-3-oxosuccinate + NADH + H+ (R04426, EC 1.1.1.85). Catalysed by 3-isopropylmalate dehydrogenase: leuB (BCAN_B0908). Then: 4-Methyl-2-oxopentanoate + CO2 <=> (2S)-2-Isopropyl-3-oxosuccinate (R01652). Non-enzymatic.

Isoleucine biosynthesis, pyruvate => 2-oxobutanoate (module M00535, partly present)
(1) Pyruvate => (R)-2-Methylmalate. Reaction R07399. No gene is listed for this step.
(2) (R)-2-Methylmalate => 2-Methylmaleate. (R)-2-Methylmalate <=> 2-Methylmaleate + H2O (R03896, EC 4.2.1.35). Catalysed by 3-isopropylmalate/(R)-2-methylmalate dehydratase large subunit: leuC; 3-isopropylmalate/(R)-2-methylmalate dehydratase small subunit: leuD.
(3) 2-Methylmaleate => D-erythro-3-Methylmalate. 2-Methylmaleate + H2O <=> D-erythro-3-Methylmalate (R03898, EC 4.2.1.35). Catalysed by 3-isopropylmalate/(R)-2-methylmalate dehydratase large subunit: leuC; 3-isopropylmalate/(R)-2-methylmalate dehydratase small subunit: leuD.
(4) D-erythro-3-Methylmalate => 2-Oxobutanoate. 2-Oxobutanoate + CO2 + NADH + H+ <=> D-erythro-3-Methylmalate + NAD+ (R00994, EC 1.1.1.85). Catalysed by 3-isopropylmalate dehydrogenase: leuB.

Further reactions
L-Threonine => 2-Oxobutanoate. L-Threonine <=> 2-Oxobutanoate + Ammonia (R00996, EC 4.3.1.19). Catalysed by threonine dehydratase: ilvA (BCAN_A1066).
L-Leucine <=> 4-Methyl-2-oxopentanoate. L-Leucine + 2-Oxoglutarate <=> 4-Methyl-2-oxopentanoate + L-Glutamate (R01090, EC 2.6.1.42). Catalysed by branched-chain amino acid aminotransferase: ilvE.

Compounds on the reference map, across all species
Pyruvate; Acetyl-CoA; 2-Oxobutanoate; L-Leucine; 3-Methyl-2-oxobutanoic acid; L-Valine; L-Threonine; 4-Methyl-2-oxopentanoate; L-Isoleucine; (S)-3-Methyl-2-oxopentanoic acid; 2-Methylmaleate; alpha-Isopropylmalate; (R)-2-Methylmalate; 2-Isopropylmaleate; 3-Hydroxy-3-methyl-2-oxobutanoic acid; (2S)-2-Isopropyl-3-oxosuccinate; (R)-2,3-Dihydroxy-3-methylbutanoate; (2R,3S)-3-Isopropylmalate; (S)-2-Aceto-2-hydroxybutanoate; (R)-2,3-Dihydroxy-3-methylpentanoate; (S)-2-Acetolactate; D-erythro-3-Methylmalate; (R)-3-Hydroxy-3-methyl-2-oxopentanoate

Modules complete in this genome
Valine/isoleucine biosynthesis, pyruvate => valine / 2-oxobutanoate => isoleucine (M00019)
Isoleucine biosynthesis, threonine => 2-oxobutanoate => isoleucine (M00570)
Leucine biosynthesis, 2-oxoisovalerate => 2-oxoisocaproate (M00432)

Related pathways
Glycine, serine and threonine metabolism; Valine, leucine and isoleucine degradation; Pyruvate metabolism
